Organism: Flavobacterium dankookense. Proteins placed by automatic annotation (unreviewed entries).

Member: D-alanine--D-alanine ligase (EC 6.3.2.4). Genes: ddl (BC748_1717, A0A4R6QB39)
  2 D-alanine + ATP = D-alanyl-D-alanine + ADP + phosphate + H(+) [RHEA:11224]
Member: UDP-N-acetylmuramate dehydrogenase (EC 1.3.1.98). Genes: murB (BC748_0347, A0A4R6QDK2)
  UDP-N-acetyl-alpha-D-muramate + NADP(+) = UDP-N-acetyl-3-O-(1-carboxyvinyl)-alpha-D-glucosamine + NADPH + H(+) [RHEA:12248]
Member: glutamate racemase (EC 5.1.1.3). Genes: murI (BC748_2154, A0A4R6Q7W0)
  L-glutamate = D-glutamate [RHEA:12813]
Member: UDP-N-acetylmuramoyl-L-alanine--D-glutamate ligase (EC 6.3.2.9). Genes: murD (BC748_2265, A0A4V3CRV9)
  UDP-N-acetyl-alpha-D-muramoyl-L-alanine + D-glutamate + ATP = UDP-N-acetyl-alpha-D-muramoyl-L-alanyl-D-glutamate + ADP + phosphate + H(+) [RHEA:16429]
Member: UDP-N-acetylglucosamine 1-carboxyvinyltransferase (EC 2.5.1.7). Genes: murA (BC748_0159, A0A4R6QFR0)
  phosphoenolpyruvate + UDP-N-acetyl-alpha-D-glucosamine = UDP-N-acetyl-3-O-(1-carboxyvinyl)-alpha-D-glucosamine + phosphate [RHEA:18681]
Member: UDP-N-acetylmuramate--L-alanine ligase (EC 6.3.2.8). Genes: murC (BC748_2269, A0A4R6Q8R5)
  UDP-N-acetyl-alpha-D-muramate + L-alanine + ATP = UDP-N-acetyl-alpha-D-muramoyl-L-alanine + ADP + phosphate + H(+) [RHEA:23372]
Member: UDP-N-acetylmuramoyl-L-alanyl-D-glutamate--2,6-diaminopimelate ligase (EC 6.3.2.13). Genes: murE (BC748_2262, A0A4R6QAF9)
  UDP-N-acetyl-alpha-D-muramoyl-L-alanyl-D-glutamate + meso-2,6-diaminopimelate + ATP = UDP-N-acetyl-alpha-D-muramoyl-L-alanyl-gamma-D-glutamyl-meso-2,6-diaminopimelate + ADP + phosphate + H(+) [RHEA:23676]
Member: peptidoglycan glycosyltransferase (EC 2.4.99.28). Genes: mtgA (BC748_1259, A0A4R6QDK8)
  [GlcNAc-(1->4)-Mur2Ac(oyl-L-Ala-gamma-D-Glu-L-Lys-D-Ala-D-Ala)](n)-di-trans,octa-cis-undecaprenyl diphosphate + beta-D-GlcNAc-(1->4)-Mur2Ac(oyl-L-Ala-gamma-D-Glu-L-Lys-D-Ala-D-Ala)-di-trans,octa-cis-undecaprenyl diphosphate = [GlcNAc-(1->4)-Mur2Ac(oyl-L-Ala-gamma-D-Glu-L-Lys-D-Ala-D-Ala)](n+1)-di-trans,octa-cis-undecaprenyl diphosphate + di-trans,octa-cis-undecaprenyl diphosphate + H(+) [RHEA:23708]
Member: UDP-N-acetylmuramoyl-tripeptide--D-alanyl-D-alanine ligase (EC 6.3.2.10). Genes: murF (BC748_2593, A0A4R6Q7I9)
  D-alanyl-D-alanine + UDP-N-acetyl-alpha-D-muramoyl-L-alanyl-gamma-D-glutamyl-meso-2,6-diaminopimelate + ATP = UDP-N-acetyl-alpha-D-muramoyl-L-alanyl-gamma-D-glutamyl-meso-2,6-diaminopimeloyl-D-alanyl-D-alanine + ADP + phosphate + H(+) [RHEA:28374]
Member: phospho-N-acetylmuramoyl-pentapeptide-transferase (EC 2.7.8.13). Genes: mraY (BC748_2263, A0A4R6Q7Z2)
  UDP-N-acetyl-alpha-D-muramoyl-L-alanyl-gamma-D-glutamyl-meso-2,6-diaminopimeloyl-D-alanyl-D-alanine + di-trans,octa-cis-undecaprenyl phosphate = di-trans,octa-cis-undecaprenyl diphospho-N-acetyl-alpha-D-muramoyl-L-alanyl-D-glutamyl-meso-2,6-diaminopimeloyl-D-alanyl-D-alanine + UMP [RHEA:28386]
Member: undecaprenyldiphospho-muramoylpentapeptide beta-N-acetylglucosaminyltransferase (EC 2.4.1.227). Genes: murG (BC748_2267, A0A4R6Q6U9)
  di-trans,octa-cis-undecaprenyl diphospho-N-acetyl-alpha-D-muramoyl-L-alanyl-D-glutamyl-meso-2,6-diaminopimeloyl-D-alanyl-D-alanine + UDP-N-acetyl-alpha-D-glucosamine = di-trans,octa-cis-undecaprenyl diphospho-[N-acetyl-alpha-D-glucosaminyl-(1->4)]-N-acetyl-alpha-D-muramoyl-L-alanyl-D-glutamyl-meso-2,6-diaminopimeloyl-D-alanyl-D-alanine + UDP + H(+) [RHEA:31227]
Other members. Genes: BC748_2234 (A0A4R6Q928), BC748_0592 (A0A4R6QEX2)

Pathway: peptidoglycan biosynthesis (cell wall biogenesis) in Flavobacterium dankookense.
